# Vancomycin resistance - Zophobihabitans entericus
KEGG pathway orb01502
Organism: Zophobihabitans entericus (Prokaryotes > Bacteria > other Gammaproteobacteria > Zophobihabitans)
Projected from a reference pathway through KEGG orthologs, so not all of it need apply to this organism.
Class: Human Diseases > Drug resistance: antimicrobial

Vancomycin (VCM) is a glycopeptide antibiotic agent that inhibits the synthesis of peptidolgycan in the production of bacterial cell walls. It is active in most Gram-positive bacteria and acts by binding to the D-Ala-D-Ala C-terminus of pentapeptide, thus blocking the addition of subunits to the peptidoglycan backbone. The resistance to VCM was first described among enterococci in the late 1980s in Europe. Subsequently, vancomycin-resistant enteococci (VRE) have been observed in many countries. The genes encoding resistance are carried on plasmids that can tranfer themselves from cell to cell and on tranponsons that can jump from plamids to the chromosome. Up to now, at least six resistance operon types are characterized, namely VanA, VanB, VanC, VanD, VanE and VanG. The VanA and VanB operons are detected on plasmids or in the chromosome, whereas the rest are found in the chromosome. In addition, Streptomyces, which is non-pathogenic, non-glycopeptide-producing actinomycete, also shows high-level resistance to VCM. In Streptomyces, novel genes (vanK and vanJ) are characterized with no counterparts found in the resistance clusters of pathogenic bacteria. The expression of vancomycin resistance pathway is induced by the VanS-VanR two component system, and D-Ala-D-Lac or D-Ala-D-Ser dipsipeptides are formed in place of D-Ala-D-Ala dipeptide. Thus, VCM cannot bind to pentadepsipeptide[D-Lac] or pentadepsipeptide[D-Ser]. The D-Ala-D-Lac variation shows high levels of resistance to VCM, especially in VanA type, wheras the D-Ala-D-Ser variation shows low levels of resistance. The modified pepidoglycan can interact with cross-linking enzymes (PBPs), thus cell wall is successfully formed.

[Genes]
- IPMB12_04335: D-alanine--D-alanine ligase [K01921; EC 6.3.2.4]
- alr (IPMB12_03955): alanine racemase [K01775; EC 5.1.1.1]
- murF (IPMB12_04305): UDP-N-acetylmuramoyl-tripeptide--D-alanyl-D-alanine ligase [K01929; EC 6.3.2.10]
- mraY (IPMB12_04310): phospho-N-acetylmuramoyl-pentapeptide-transferase [K01000; EC 2.7.8.13]
- murG (IPMB12_04325): undecaprenyldiphospho-muramoylpentapeptide beta-N-acetylglucosaminyltransferase [K02563; EC 2.4.1.227]
